Fatty acid biosynthesis in Naegleria gruberi

Class: Lipid metabolism. Proteins placed by automatic annotation (unreviewed entries).

Member: very-long-chain (3R)-3-hydroxyacyl-CoA dehydratase (EC 4.2.1.134). Genes: NAEGRDRAFT_35609 (D2V547)
  a very-long-chain (3R)-3-hydroxyacyl-CoA = a very-long-chain (2E)-enoyl-CoA + H2O [RHEA:45812]
Other members. Genes: NAEGRDRAFT_33547 (D2VF48)
